Starch and sucrose metabolism in Collinsella aerofaciens ERR2230147
Subsystem of AGORA2 Collinsella aerofaciens ERR2230147, a genome-scale metabolic model of Collinsella aerofaciens ERR2230147, version 2.01. It holds 14 reactions and 12 genes.

1. Amylopectin hydrolysis
   Amylopectin, 900 repeat units + 299 H2O -> 300 maltotriose  (extracellular space)

2. 1,4-beta-D-Glucan glucohydrolase, EC 3.2.1.21
   cellobiose + H2O -> 2 D-glucose  (cytosol)
   Genes: ERR2230147.contigs.RAST.CDS.189
   MetaNetX MNXR6106

3. beta-glucosidase (methyl-alpha-D-glucoside), EC 3.2.1.21
   H2O + alpha-Methyl-D-glucoside <-> D-glucose + methanol  (cytosol)
   Genes: ERR2230147.contigs.RAST.CDS.189
   MetaNetX MNXR94312

4. beta-glucosidase, EC 3.2.1.21
   H2O + beta-Methylglucoside <-> D-glucose + methanol  (cytosol)
   Genes: ERR2230147.contigs.RAST.CDS.189
   MetaNetX MNXR94313

5. beta-fructofuranosidase, EC 3.2.1.26
   H2O + Sucrose 6-phosphate -> D-Fructose + D-Glucose 6-phosphate  (cytosol)
   Genes: ERR2230147.contigs.RAST.CDS.1894 or ERR2230147.contigs.RAST.CDS.1155 or ERR2230147.contigs.RAST.CDS.1157
   MetaNetX MNXR82862

6. glycogen synthase (ADPGlc), EC 2.4.1.21
   ADP alpha-D-glucoside(2-) -> ADP + Glycogen + H+  (cytosol)
   Genes: ERR2230147.contigs.RAST.CDS.1989
   MetaNetX MNXR80378

7. glycogen phosphorylase
   Glycogen + phosphate -> D-Glucose 1-phosphate  (cytosol)
   Genes: ERR2230147.contigs.RAST.CDS.116 or ERR2230147.contigs.RAST.CDS.1992
   MetaNetX MNXR93939

8. maltose-6-phosphate hydrolase, EC 3.2.1.122
   H2O + Maltose 6-phosphate -> D-Glucose 6-phosphate + D-glucose  (cytosol)
   Genes: ERR2230147.contigs.RAST.CDS.1497 or ERR2230147.contigs.RAST.CDS.757
   MetaNetX MNXR93691

9. Maltodextrin Glucosidase (Maltotriose), EC 3.2.1.20
   H2O + maltotriose -> D-glucose + Maltose  (cytosol)
   MetaNetX MNXR101619

10. Amylomaltase (maltotriose), EC 2.4.1.25
   Maltose + maltotriose -> D-glucose + Maltotetraose  (cytosol)
   Genes: ERR2230147.contigs.RAST.CDS.117 or ERR2230147.contigs.RAST.CDS.1988
   MetaNetX MNXR94163

11. Amylomaltase (maltotetraose), EC 2.4.1.25
   Maltose + Maltotetraose -> D-glucose + maltopentaose  (cytosol)
   Genes: ERR2230147.contigs.RAST.CDS.1988 or ERR2230147.contigs.RAST.CDS.117
   MetaNetX MNXR94164

12. Amylomaltase (maltopentaose), EC 2.4.1.25
   Maltose + maltopentaose -> D-glucose + Maltohexaose  (cytosol)
   Genes: ERR2230147.contigs.RAST.CDS.1988 or ERR2230147.contigs.RAST.CDS.117
   MetaNetX MNXR94165

13. Amylomaltase (maltohexaose), EC 2.4.1.25
   Maltose + Maltohexaose -> D-glucose + maltoheptaose  (cytosol)
   Genes: ERR2230147.contigs.RAST.CDS.117 or ERR2230147.contigs.RAST.CDS.1988
   MetaNetX MNXR94166

14. Alpha-Glucosidase, EC 3.2.1.20
   H2O + Maltose -> 2 D-glucose  (cytosol)
   Genes: ERR2230147.contigs.RAST.CDS.1246
   KEGG R00028; MetaNetX MNXR101350

Genes: ERR2230147.contigs.RAST.CDS.117, ERR2230147.contigs.RAST.CDS.1988, ERR2230147.contigs.RAST.CDS.189, ERR2230147.contigs.RAST.CDS.1894, ERR2230147.contigs.RAST.CDS.1155, ERR2230147.contigs.RAST.CDS.1157, ERR2230147.contigs.RAST.CDS.116, ERR2230147.contigs.RAST.CDS.1992, ERR2230147.contigs.RAST.CDS.1989, ERR2230147.contigs.RAST.CDS.1246, ERR2230147.contigs.RAST.CDS.1497, ERR2230147.contigs.RAST.CDS.757